Organism: Populus trichocarpa
Source: PlantGSEA

Genes (2):
- Potri.015G003100
- Potri.012G006400

Gene set: KEGG_FLAVONOL_3-O-METHYLTRANSFERASE
flavonol 3-O-methyltransferase
